Organism: Marinobacterium lutimaris. Proteins placed by automatic annotation (unreviewed entries).

Sub-pathway: heme O from protoheme
Step 1 of 1: heme o synthase (EC 2.5.1.141). Genes: cyoE (SAMN05444390_10474, A0A1H6CRC6), cyoE (SAMN05444390_1082, A0A1H6DND8)
  heme b + (2E,6E)-farnesyl diphosphate + H2O = Fe(II)-heme o + diphosphate [RHEA:28070]

Pathway: heme O biosynthesis (porphyrin-containing compound metabolism) in Marinobacterium lutimaris.
